A KEGG organism pathway
Organism: Peromyscus maniculatus bairdii (prairie deer mouse) (Eukaryotes > Animals > Mammals > Rodents)
Derived from the reference map by orthology, which does not show that the pathway is active here.
Only part of this genome's gene assignments is listed here.

Interactions and regulation (reference wiring, genes placed by orthology)
Inpp5d inhibits Phosphatidylinositol-3,4,5-trisphosphate.
Phosphatidylinositol-3,4,5-trisphosphate binds Plcg1/Plcg2.
Plcg1/Plcg2 activates D-myo-Inositol 1,4,5-trisphosphate.
Lyn activates Ms4a2, Btk and Syk by phosphorylation.
Lyn inhibits Fyn.
Btk activates Plcg1/Plcg2 by phosphorylation.
Fyn activates Gab2 by phosphorylation.
Gab2 activates Pik3cb group (Pik3cb, Pik3ca, Pik3cd, Pik3r1, Pik3r2, Pik3r3).
Pik3cb group activates Pdpk1 and Rac1/Rac2/Rac3.
Pdpk1 activates Akt1/Akt2/Akt3.
Rac1/Rac2/Rac3 activates Map2k7 and Map2k3/Map2k6.
Map2k3/Map2k6 activates Mapk12 group (Mapk12, Mapk11, Mapk13, Mapk14).
Map2k7 activates Mapk8/Mapk9/Mapk10.
Syk activates Plcg1/Plcg2, Pik3cb group, Vav1/Vav2/Vav3 and Lat by phosphorylation.
Syk activates Gab2.
Vav1/Vav2/Vav3 activates Rac1/Rac2/Rac3.
Lat activates Grb2.
Grb2 activates Sos2/Sos1.
Sos2/Sos1 activates Hras/Kras/Nras.
Hras/Kras/Nras activates Raf1.
Raf1 activates Map2k1/Map2k2.
Map2k1/Map2k2 activates Mapk3/Mapk1 by phosphorylation.
Mapk3/Mapk1 activates Pla2g4e group (Pla2g4e, Pla2g4a, Pla2g4d, Pla2g4b, Pla2g4f).
Pla2g4e group activates Arachidonate.

Genes
Alox5 (102909483): arachidonate 5-lipoxygenase [K00461; EC 1.13.11.34]
Pik3cb (102906892): phosphatidylinositol-4,5-bisphosphate 3-kinase catalytic subunit alpha/beta/delta [K00922; EC 2.7.1.153]
Pik3ca (102918619): phosphatidylinositol-4,5-bisphosphate 3-kinase catalytic subunit alpha/beta/delta [K00922; EC 2.7.1.153]
Pik3cd (102928290): phosphatidylinositol-4,5-bisphosphate 3-kinase catalytic subunit alpha/beta/delta [K00922; EC 2.7.1.153]
Plcg1 (102913131): phosphatidylinositol phospholipase C, gamma-1 [K01116; EC 3.1.4.11]
Pik3r1 (102905601): phosphoinositide-3-kinase regulatory subunit alpha/beta/delta [K02649]
Pik3r2 (102908587): phosphoinositide-3-kinase regulatory subunit alpha/beta/delta [K02649]
Pik3r3 (102926430): phosphoinositide-3-kinase regulatory subunit alpha/beta/delta [K02649]
Prkca (102912068): (RefSeq) protein kinase C alpha type isoform X1 [K02677; EC 2.7.11.13]
Hras (102905357): GTPase HRas [K02833]
Inpp5d (102904145): (RefSeq) phosphatidylinositol 3,4,5-trisphosphate 5-phosphatase 1 [K03084; EC 3.1.3.86]
Sos2 (102904772): son of sevenless [K03099]
Sos1 (102907762): son of sevenless [K03099]
Tnf (102917922): tumor necrosis factor superfamily, member 2 [K03156]
Grb2 (102905749): growth factor receptor-bound protein 2 [K04364]
Raf1 (102913391): (RefSeq) RAF proto-oncogene serine\/threonine-protein kinase [K04366; EC 2.7.11.1]
Map2k1 (102908507): (RefSeq) dual specificity mitogen-activated protein kinase kinase 1 isoform X1 [K04368; EC 2.7.12.2]
Map2k2 (102918665): (RefSeq) dual specificity mitogen-activated protein kinase kinase 2 isoform X2 [K04369; EC 2.7.12.2]
Mapk3 (102904106): (RefSeq) mitogen-activated protein kinase 3 [K04371; EC 2.7.11.24]
Mapk1 (102918009): (RefSeq) mitogen-activated protein kinase 1 [K04371; EC 2.7.11.24]
Rac1 (102918999): Ras-related C3 botulinum toxin substrate 1 [K04392]
Map2k7 (102914781): (RefSeq) dual specificity mitogen-activated protein kinase kinase 7 isoform X2 [K04431; EC 2.7.12.2]
Map2k3 (102910626): (RefSeq) dual specificity mitogen-activated protein kinase kinase 3 [K04432; EC 2.7.12.2]
Map2k6 (102908917): (RefSeq) dual specificity mitogen-activated protein kinase kinase 6 isoform X1 [K04433; EC 2.7.12.2]
Mapk8 (102908318): (RefSeq) mitogen-activated protein kinase 8 isoform X1 [K04440; EC 2.7.11.24]
Mapk9 (102909110): (RefSeq) mitogen-activated protein kinase 9 isoform X1 [K04440; EC 2.7.11.24]
Mapk10 (102917009): (RefSeq) mitogen-activated protein kinase 10 isoform X2 [K04440; EC 2.7.11.24]
Mapk12 (102915965): (RefSeq) mitogen-activated protein kinase 12 [K04441; EC 2.7.11.24]
Mapk11 (102916291): (RefSeq) mitogen-activated protein kinase 11 isoform X7 [K04441; EC 2.7.11.24]
Mapk13 (102920948): (RefSeq) mitogen-activated protein kinase 13 [K04441; EC 2.7.11.24]
Mapk14 (102921259): (RefSeq) mitogen-activated protein kinase 14 isoform X2 [K04441; EC 2.7.11.24]
Akt1 (102913956): (RefSeq) RAC-alpha serine\/threonine-protein kinase [K04456; EC 2.7.11.1]
Akt2 (102916483): (RefSeq) RAC-beta serine\/threonine-protein kinase isoform X1 [K04456; EC 2.7.11.1]
Akt3 (102925608): (RefSeq) RAC-gamma serine\/threonine-protein kinase isoform X1 [K04456; EC 2.7.11.1]
Il5 (102916485): interleukin 5 [K05428]
Il13 (102919562): interleukin 13 [K05435]
Fyn (102905501): (RefSeq) tyrosine-protein kinase Fyn isoform X1 [K05703; EC 2.7.10.2]
Vav1 (102909263): guanine nucleotide exchange factor VAV [K05730]
Vav2 (102916261): guanine nucleotide exchange factor VAV [K05730]
Vav3 (102918373): guanine nucleotide exchange factor VAV [K05730]
Lyn (102916368): (RefSeq) tyrosine-protein kinase Lyn isoform X1 [K05854; EC 2.7.10.2]
Syk (102921615): (RefSeq) tyrosine-protein kinase SYK isoform X1 [K05855; EC 2.7.10.2]
Plcg2 (102923228): phosphatidylinositol phospholipase C, gamma-2 [K05859; EC 3.1.4.11]
Pdpk1 (102908871): (RefSeq) 3-phosphoinositide-dependent protein kinase 1 isoform X1 [K06276; EC 2.7.11.1]
Lat (102911703): linker for activation of T cells family member 1 [K07362]
Btk (102926843): (RefSeq) tyrosine-protein kinase BTK [K07370; EC 2.7.10.2]
Kras (102914260): GTPase KRas [K07827]
Nras (102928135): GTPase NRas [K07828]
Rac2 (102912249): Ras-related C3 botulinum toxin substrate 2 [K07860]
Rac3 (102912285): Ras-related C3 botulinum toxin substrate 3 [K07861]
102924368: high affinity immunoglobulin epsilon receptor subunit alpha [K08089]
Ms4a2 (102910977): high affinity immunoglobulin epsilon receptor subunit beta [K08090]
Gab2 (102909291): GRB2-associated-binding protein 2 [K08091]
Pla2g4e (102908185): cytosolic phospholipase A2 [K16342; EC 3.1.1.4]
Pla2g4a (102923628): cytosolic phospholipase A2 [K16342; EC 3.1.1.4]
Pla2g4d (102927965): cytosolic phospholipase A2 [K16342; EC 3.1.1.4]
Pla2g4b (102928547): cytosolic phospholipase A2 [K16342; EC 3.1.1.4]
Pla2g4f (102928692): cytosolic phospholipase A2 [K16342; EC 3.1.1.4]

This pathway is Fc epsilon RI signaling pathway - Peromyscus maniculatus bairdii (prairie deer mouse).
KEGG pathway pmav04664
Class: Organismal Systems > Immune system
